Menaquinone biosynthesis in Acinetobacter tandoii DSM 14970 = CIP 107469

Class: Quinol/quinone metabolism. Proteins placed by automatic annotation (unreviewed entries).

Sub-pathway: menaquinol from 1,4-dihydroxy-2-naphthoate
Step 2 of 2: demethylmenaquinone methyltransferase (EC 2.1.1.163); 2-methoxy-6-polyprenyl-1,4-benzoquinol methylase (EC 2.1.1.201). Genes: ubiE (I593_03373, R9AW34)
  a 2-demethylmenaquinol + S-adenosyl-L-methionine = a menaquinol + S-adenosyl-L-homocysteine + H(+) [RHEA:42640]
  a 2-methoxy-6-(all-trans-polyprenyl)benzene-1,4-diol + S-adenosyl-L-methionine = a 5-methoxy-2-methyl-3-(all-trans-polyprenyl)benzene-1,4-diol + S-adenosyl-L-homocysteine + H(+) [RHEA:28286]
